MapMan bin: RNA biosynthesis > RNA polymerase II-dependent transcription > transcription initiation > TFIIf basal transcription factor heterodimer > subunit beta
Species: Phyllostachys edulis
Database: MapMan bin assignment (PLAZA 5.0)
Identifier: 15.3.3.4.2
Parent bin: RNA biosynthesis > RNA polymerase II-dependent transcription > transcription initiation > TFIIf basal transcription factor heterodimer

Genes assigned to this bin (3):
- PH02Gene12828
- PH02Gene43801
- PH02Gene08482
